Riboflavin biosynthesis in Aphanomyces stellatus

Class: Cofactor biosynthesis. Proteins placed by automatic annotation (unreviewed entries).

Sub-pathway: riboflavin from 2-hydroxy-3-oxobutyl phosphate and 5-amino-6-(D-ribitylamino)uracil
Step 1 of 2: 6,7-dimethyl-8-ribityllumazine synthase (EC 2.5.1.78). Genes: Aste57867_5220 (ASTE57867_5220, A0A485KD51)
  (2S)-2-hydroxy-3-oxobutyl phosphate + 5-amino-6-(D-ribitylamino)uracil = 6,7-dimethyl-8-(1-D-ribityl)lumazine + phosphate + 2 H2O + H(+) [RHEA:26152]

Not placed at a step:
Other members. Genes: Aste57867_13429 (ASTE57867_13429, A0A485KZT2), Aste57867_24030 (ASTE57867_24030, A0A485LPK4)
